One subsystem of Path2Models BMID000000140508, a genome-scale metabolic model of Methylobacterium extorquens (strain ATCC 14718 / DSM 1338 / AM1): 3 reactions and 2 genes.
The model assigns no subsystems; reactions are grouped by the KEGG pathway of their KEGG reaction, so a group may be only a fragment of its pathway. Arrows are two-way because the pipeline did not curate directions.

reaction | equation | compartment | EC | gene rule | PMID
squalene mutase (cyclizing) | squalene <-> hop-22(29)-ene | intracellular | 5.4.99.17 | Mex_1p1818 or MetaCyc_GBY6_1741_MONOMER | -
squalene mutase (cyclizing) | H2O + squalene <-> hopan-22-ol | intracellular | 4.2.1.129, 5.4.99.17 | Mex_1p1818 | -
2-trans,6-trans-farnesol:NADP+ 1-oxidoreductase | H(+) + (2E,6E)-farnesal + NADPH <-> (2E,6E)-farnesol + NADP(+) | intracellular | 1.1.1.216 | - | -

Genes: Mex_1p1818, MetaCyc_GBY6_1741_MONOMER

Subsystem: Sesquiterpenoid and triterpenoid biosynthesis